L-phenylalanine biosynthesis in Saccharococcus thermophilus

Class: Amino-acid biosynthesis. Proteins placed by automatic annotation (unreviewed entries).

Sub-pathway: phenylpyruvate from prephenate
Step 1 of 1: prephenate dehydratase (EC 4.2.1.51). Genes: pheA (BDD39_002094, A0A846MIZ8)
  prephenate + H(+) = 3-phenylpyruvate + CO2 + H2O [RHEA:21648]
